Photosynthesis > photophosphorylation > chlororespiration > NADH dehydrogenase-like (NDH) complex > assembly and maintenance > Cpn60 chaperonin heterodimer
Setaria italica, MapMan bin assignment (PLAZA 5.0)

Identifier: 1.1.8.1.6.2
Parent bin: Photosynthesis > photophosphorylation > chlororespiration > NADH dehydrogenase-like (NDH) complex > assembly and maintenance
Child terms with annotated genes: Photosynthesis > photophosphorylation > chlororespiration > NADH dehydrogenase-like (NDH) complex > assembly and maintenance > Cpn60 chaperonin heterodimer > subunit alpha (3); Photosynthesis > photophosphorylation > chlororespiration > NADH dehydrogenase-like (NDH) complex > assembly and maintenance > Cpn60 chaperonin heterodimer > subunit beta (3)

Photosynthesis > photophosphorylation > chlororespiration > NADH dehydrogenase-like (NDH) complex > assembly and maintenance > Cpn60 chaperonin heterodimer > subunit alpha (3):
- Seita.2G129300
- Seita.3G283900
- Seita.9G002600

Photosynthesis > photophosphorylation > chlororespiration > NADH dehydrogenase-like (NDH) complex > assembly and maintenance > Cpn60 chaperonin heterodimer > subunit beta (3):
- Seita.1G002500
- Seita.4G010900
- Seita.7G110500
